A KEGG organism pathway
Organism: Methylobacterium oryzae (Prokaryotes > Bacteria > Alphaproteobacteria > Methylobacterium)
Projected from a reference pathway through KEGG orthologs, so not all of it need apply to this organism.

[Reactions]
* 3-Chloro-2-methyldienelactone => 3-Chloro-2-methylmaleylacetate. 3-Chloro-2-methyldienelactone + H2O <=> 3-Chloro-2-methylmaleylacetate (R09220, EC 3.1.1.45). Catalysed by carboxymethylenebutenolidase: MOC_3100.
* 2-Chloro-5-methyl-cis-dienelactone => 2-Chloro-5-methylmaleylacetate. 2-Chloro-5-methyl-cis-dienelactone + H2O <=> 2-Chloro-5-methylmaleylacetate (R09222, EC 3.1.1.45). Catalysed by carboxymethylenebutenolidase: MOC_3100.

The pathway described above: Toluene degradation - Methylobacterium oryzae
KEGG pathway mor00623
Class: Metabolism > Xenobiotics biodegradation and metabolism
